Organism: Dictyocaulus viviparus. Proteins placed by automatic annotation (unreviewed entries).

Other members. Genes: DICVIV_12383 (A0A0D8XAK6), DICVIV_08917 (A0A0D8XML4)

Pathway: GDP-L-fucose biosynthesis via de novo pathway (nucleotide-sugar biosynthesis) in Dictyocaulus viviparus.
